Organism: Solanum lycopersicum

Receptors in cell-cell communication lists:
- K4B7J8: listed by PlantPhoneDB; from orthologs
- K4BCG2: listed by PlantPhoneDB; from orthologs
- K4BX68: listed by PlantPhoneDB; from orthologs
- K4BX69: listed by PlantPhoneDB; from orthologs
- K4BX70: listed by PlantPhoneDB; from orthologs
- K4BX72: listed by PlantPhoneDB; from orthologs
- K4BX73: listed by PlantPhoneDB; from orthologs
- K4CRE6: listed by PlantPhoneDB; from orthologs
- K4CRU7: listed by PlantPhoneDB; from orthologs
- K4CRU8: listed by PlantPhoneDB; from orthologs
- K4CRU9: listed by PlantPhoneDB; from orthologs
- K4CRV0: listed by PlantPhoneDB; from orthologs
- K4CRZ6: listed by PlantPhoneDB; from orthologs
- K4D1Z5: listed by PlantPhoneDB; from orthologs
- K4DAS1: listed by PlantPhoneDB; from orthologs

Ligand: K4C3T4